Caffeine metabolism - Perognathus longimembris pacificus (Pacific pocket mouse)
KEGG pathway plop00232
Organism: Perognathus longimembris pacificus (Pacific pocket mouse) (Eukaryotes > Animals > Mammals > Rodents)
The steps and any description are KEGG's general ones. This genome's genes are matched to them by orthology.
Class: Metabolism > Biosynthesis of other secondary metabolites

Reactions
  Caffeine => 1,7-Dimethylxanthine. Caffeine + NADPH + Oxygen + H+ <=> 1,7-Dimethylxanthine + NADP+ + Formaldehyde + H2O (R07939, EC 1.14.14.1). Catalysed by cytochrome P450 family 1 subfamily A2: 125368231.
  1-Methylxanthine => 1-Methyluric acid. 1-Methylxanthine + H2O + Oxygen <=> 1-Methyluric acid + Hydrogen peroxide (R07942, EC 1.17.3.2). Catalysed by xanthine dehydrogenase/oxidase: Xdh (125356586).
  1,3,7-Trimethyluric acid => 3,6,8-Trimethylallantoin. 1,3,7-Trimethyluric acid + Oxygen + 2 H2O <=> 3,6,8-Trimethylallantoin + CO2 + Hydrogen peroxide (R07981, EC 1.7.3.3). Catalysed by urate oxidase: 125354346.
  1,7-Dimethylxanthine <=> 5-Acetylamino-6-formylamino-3-methyluracil (R07940, EC 2.3.1.5). Catalysed by arylamine N-acetyltransferase: 125339574.
  1,7-Dimethylxanthine <=> 1-Methylxanthine (R07943, EC 1.14.14.1). Catalysed by cytochrome P450 family 1 subfamily A2: 125368231.
  1,7-Dimethylxanthine <=> 1,7-Dimethyluric acid (R07945, EC 1.14.14.1). Catalysed by cytochrome P450 family 1 subfamily A2: 125368231.
  1,7-Dimethylxanthine => 1,7-Dimethyluric acid. 1,7-Dimethylxanthine + Oxygen + H2O <=> 1,7-Dimethyluric acid + Hydrogen peroxide (R07977, EC 1.17.3.2). Catalysed by xanthine dehydrogenase/oxidase: Xdh.
  Theobromine => 3,7-Dimethyluric acid. Theobromine + H2O + Oxygen <=> 3,7-Dimethyluric acid + Hydrogen peroxide (R07978, EC 1.17.3.2). Catalysed by xanthine dehydrogenase/oxidase: Xdh.
  7-Methylxanthine => 7-Methyluric acid. 7-Methylxanthine + Oxygen + H2O <=> 7-Methyluric acid + Hydrogen peroxide (R07979, EC 1.17.3.2). Catalysed by xanthine dehydrogenase/oxidase: Xdh.
